UMP biosynthesis via salvage pathway in Shinella fusca

Class: Pyrimidine metabolism. Proteins placed by automatic annotation (unreviewed entries).

Sub-pathway: UMP from uracil
Step 1 of 1: uracil phosphoribosyltransferase (EC 2.4.2.9). Genes: upp (HNQ66_002413, A0A7W7YVH5)
  UMP + diphosphate = 5-phospho-alpha-D-ribose 1-diphosphate + uracil [RHEA:13017]
